Organism: Brassica rapa
Source: MapMan bin assignment (PLAZA 5.0)

Aldehyde decarbonylase component (3):
BraA04t18366Z, BraA09t42283Z, BraA04t18364Z

Aldehyde-generating component (4):
BraA10t43601Z, BraA03t10572Z, BraA03t10573Z, BraA02t05893Z

Electron supply module (14):
BraA03t11088Z, BraA03t10171Z, BraA05t20229Z, BraA05t19113Z, BraA04t18029Z, BraA10t43192Z, BraA03t10802Z, BraA02t06164Z, BraA02t05408Z, BraA06t26805Z, BraA04t18911Z, BraA09t36098Z, BraA03t10804Z, BraA09t39481Z

MapMan bin: Cell wall organisation > cutin and suberin > cuticular lipid formation > alkane-forming pathway > CER1-CER3 alkane-forming complex
Identifier: 21.9.1.7.1
Parent bin: Cell wall organisation > cutin and suberin > cuticular lipid formation > alkane-forming pathway
Child terms with annotated genes: Cell wall organisation > cutin and suberin > cuticular lipid formation > alkane-forming pathway > CER1-CER3 alkane-forming complex > aldehyde decarbonylase component CER1 (3); Cell wall organisation > cutin and suberin > cuticular lipid formation > alkane-forming pathway > CER1-CER3 alkane-forming complex > aldehyde-generating component CER3 (4); Cell wall organisation > cutin and suberin > cuticular lipid formation > alkane-forming pathway > CER1-CER3 alkane-forming complex > electron supply module (14)
